MapMan bin: Coenzyme metabolism > chlorophyll metabolism > chlorophyll homeostasis > regulatory factor (BCM)
Species: Davidia involucrata
Database: MapMan bin assignment (PLAZA 5.0)
Identifier: 7.13.3.1
Parent bin: Coenzyme metabolism > chlorophyll metabolism > chlorophyll homeostasis

Genes assigned to this bin (2):
- Dinv25212
- Dinv28953
